EMBL GEMs Marinobacter segnicrescens CGMCC 1 6489: Reactions with no subsystem
Organism: Marinobacter segnicrescens CGMCC 1 6489
15 reactions and 12 genes.

1. Alcohol dehydrogenase (propanol) (ALCD3), EC 1.1.1.202
   NAD+ + 1-Propanol <=> H+ + NADH + Propanal  (cytosol)
   Genes: WP_091848350.1

2. Arsenate reductase (thioredoxin) (ASR2), EC 1.20.4.4
   Arsenate + Reduced thioredoxin => Arsenite + H2O + Oxidized thioredoxin  (cytosol)
   Genes: WP_091852908.1

3. CYSS2, EC 2.5.1.47
   O-Acetyl-L-serine + Thiosulfate => Acetate + S-Sulfo-L-cysteine  (cytosol)
   Genes: WP_091852389.1

4. 3 hydroxyacyl CoA dehydratase  3 hydroxydodecanoyl CoA (ECOAH5_2)
   (S)-3-Hydroxydodecanoyl-CoA <=> H2O + Trans Dodec 2 enoyl CoA  (cytosol)
   Genes: WP_091851529.1 or WP_091851536.1

5. Glutaredoxin reductase (GRXR), EC 1.8.4.2
   Glutaredoxin (oxidized) + 2 Reduced glutathione => Glutaredoxin (reduced) + Oxidized glutathione  (cytosol)
   Genes: WP_091849185.1 or WP_091853301.1

6. Glutathione peroxidase (GTHPe_1)
   Oxidized glutathione + 2 H2O <=> 2 Reduced glutathione + Hydrogen peroxide  (extracellular space)
   Genes: WP_091853517.1

7. 3-ketoacyl-CoA thiolase (KAT2), EC 2.3.1.9
   3-Oxohexanoyl-CoA + CoA => Acetyl-CoA + Butanoyl-CoA  (cytosol)
   Genes: WP_091848253.1 or WP_091851837.1 or WP_091851929.1

8. Hydroxymethylglutaryl CoA synthase (ir) (HMGCOASi), EC 2.3.3.10
   Acetoacetyl-CoA + Acetyl-CoA + H2O => CoA + H+ + Hydroxymethylglutaryl CoA  (cytosol)

9. 3-ketoacyl-CoA thiolase (KAT3), EC 2.3.1.9
   3-Oxooctanoyl-CoA + CoA => Acetyl-CoA + Hexanoyl-CoA (n-C6:0CoA)  (cytosol)
   Genes: WP_091848253.1 or WP_091851929.1

10. 3-ketoacyl-CoA thiolase (KAT4), EC 2.3.1.9
   3-Oxodecanoyl-CoA + CoA => Acetyl-CoA + Octanoyl-CoA (n-C8:0CoA)  (cytosol)
   Genes: WP_091848253.1 or WP_091851929.1

11. 3-ketoacyl-CoA thiolase (KAT5), EC 2.3.1.9
   3-Oxododecanoyl-CoA + CoA => Acetyl-CoA + Decanoyl-CoA (n-C10:0CoA)  (cytosol)
   Genes: WP_091848253.1 or WP_091851929.1

12. 3-ketoacyl-CoA thiolase (KAT6), EC 2.3.1.9
   3-Oxotetradecanoyl-CoA + CoA => Acetyl-CoA + Dodecanoyl-CoA (n-C12:0CoA)  (cytosol)
   Genes: WP_091848253.1 or WP_091851929.1

13. 3-ketoacyl-CoA thiolase (KAT7), EC 2.3.1.9
   3-Oxohexadecanoyl-CoA + CoA => Acetyl-CoA + Tetradecanoyl-CoA (n-C14:0CoA)  (cytosol)
   Genes: WP_091848253.1 or WP_091851929.1

14. Succinyldiaminopimelate transaminase (SDPTAi), EC 2.6.1.17
   L-Glutamate + N-Succinyl-2-L-amino-6-oxoheptanedioate => 2-Oxoglutarate + N-Succinyl-LL-2,6-diaminoheptanedioate  (cytosol)
   Genes: WP_091854550.1

15. Biomass reaction (Growth)
   0.000215957 10-Formyltetrahydrofolate + 0.497466 L-Alanine + 0.000215957 S-Adenosyl-L-methionine + 0.286451 L-Arginine + 0.233442 L-Asparagine + 0.233442 L-Aspartate + 52.4155 ATP + 0.00504062 Calcium + 0.00504062 Chloride + 0.000557809 CoA + 9.68419e-05 Co2+ + 0.129292 CTP + 0.000686609 Cu2+ + 0.0886878 L-Cysteine + 0.0253397 DATP + 0.0261638 DCTP + 0.0261638 DGTP + 0.0253397 DTTP + 0.000215957 FAD + 0.00650293 Fe2+ + 0.00756142 Fe3+ + 0.254849 L-Glutamine + 0.254849 L-Glutamate + 0.59329 Glycine + 0.208303 GTP + 47.0666 H2O + 0.0917461 L-Histidine + 0.281354 L-Isoleucine + 0.189029 Potassium + 0.436303 L-Leucine + 0.332324 L-Lysine + 0.148832 L-Methionine + 0.00840103 Magnesium + 0.000215957 5,10-Methylenetetrahydrofolate + 0.000669178 Mn2+ + 9.68419e-05 Menaquinol 8 + 0.00177318 NAD+ + 0.000432883 NADP+ + 0.179414 L-Phenylalanine + 0.214074 L-Proline + 0.000215957 Pyridoxal 5'-phosphate + 0.000215957 Riboflavin + 0.208977 L-Serine + 0.004201 Sulfate + 0.000215957 5,6,7,8-Tetrahydrofolate + 0.000215957 Thiamine diphosphate + 0.245675 L-Threonine + 0.0550478 L-Tryptophan + 0.133541 L-Tyrosine + 0.0968419 Undecaprenyl-diphospho-N-acetylmuramoyl-(N-acetylglucosamine)-L-ala-D-glu-meso-2,6-diaminopimeloyl-D-ala-D-ala + 0.139553 UTP + 0.409798 L-Valine + 0.000330231 Zinc => 52.2462 ADP + 52.2462 H+ + 52.242 Phosphate + 0.749462 Diphosphate  (cytosol)

Genes: WP_091848350.1, WP_091852908.1, WP_091852389.1, WP_091851529.1, WP_091851536.1, WP_091849185.1, WP_091853301.1, WP_091853517.1, WP_091848253.1, WP_091851837.1, WP_091851929.1, WP_091854550.1